(R)-pantothenate biosynthesis in Shewanella sediminis HAW-EB3

Class: Cofactor biosynthesis. Proteins placed by automatic annotation (unreviewed entries).

Sub-pathway: (R)-pantoate from 3-methyl-2-oxobutanoate
Step 2 of 2: 2-dehydropantoate 2-reductase (EC 1.1.1.169). Genes: Ssed_3445 (A8FYX6)
  (R)-pantoate + NADP(+) = 2-dehydropantoate + NADPH + H(+) [RHEA:16233]
